Organism: Paenibacillus sacheonensis. Proteins placed by automatic annotation (unreviewed entries).

Sub-pathway: adenosylcobalamin from cob(II)yrinate a,c-diamide
Step 2 of 7: corrinoid adenosyltransferase (EC 2.5.1.17). Genes: GT003_04960 (A0A7X4YMK7), GT003_21870 (A0A7X4YSB7)
  2 cob(II)alamin + reduced [electron-transfer flavoprotein] + 2 ATP = 2 adenosylcob(III)alamin + 2 triphosphate + oxidized [electron-transfer flavoprotein] + 3 H(+) [RHEA:28671]
  2 cob(II)yrinate a,c diamide + reduced [electron-transfer flavoprotein] + 2 ATP = 2 adenosylcob(III)yrinate a,c-diamide + 2 triphosphate + oxidized [electron-transfer flavoprotein] + 3 H(+) [RHEA:11528]
Step 5 of 7: adenosylcobinamide-phosphate guanylyltransferase (EC 2.7.7.62); adenosylcobinamide kinase (EC 2.7.1.156). Genes: cobU (GT003_09690, A0A7X4YMS8)
  adenosylcob(III)inamide phosphate + GTP + H(+) = adenosylcob(III)inamide-GDP + diphosphate [RHEA:22712]
  adenosylcob(III)inamide + GTP = adenosylcob(III)inamide phosphate + GDP + H(+) [RHEA:15765]
  adenosylcob(III)inamide + ATP = adenosylcob(III)inamide phosphate + ADP + H(+) [RHEA:15769]
Step 7 of 7: adenosylcobinamide-GDP ribazoletransferase (EC 2.7.8.26). Genes: cobS (GT003_09695, A0A7X4YPJ8)
  alpha-ribazole 5'-phosphate + adenosylcob(III)inamide-GDP = adenosylcob(III)alamin 5'-phosphate + GMP + H(+) [RHEA:23560]
  alpha-ribazole + adenosylcob(III)inamide-GDP = adenosylcob(III)alamin + GMP + H(+) [RHEA:16049]

Pathway: adenosylcobalamin biosynthesis (cofactor biosynthesis) in Paenibacillus sacheonensis.
